Pathway: Purine metabolism - Thermaerobacter composti
KEGG pathway tcp00230
Organism: Thermaerobacter composti (Prokaryotes > Bacteria > Clostridia > Thermaerobacter)
Projected from a reference pathway through KEGG orthologs, so not all of it need apply to this organism.
Only part of this genome's gene assignments is listed here.
Class: Metabolism > Nucleotide metabolism

Guanine ribonucleotide biosynthesis, IMP => GDP,GTP (module M00050, complete in this genome)
Step 1: IMP => Xanthosine 5'-phosphate. IMP + NAD+ + H2O <=> Xanthosine 5'-phosphate + NADH + H+ (R01130, EC 1.1.1.205). Catalysed by IMP dehydrogenase: guaB (Q5761_01210).
Step 2: Xanthosine 5'-phosphate => GMP. ATP + Xanthosine 5'-phosphate + Ammonia <=> AMP + Diphosphate + GMP (R01230, EC 6.3.5.2). Catalysed by GMP synthase (glutamine-hydrolysing): guaA (Q5761_01250). Alternatively: ATP + Xanthosine 5'-phosphate + L-Glutamine + H2O <=> AMP + Diphosphate + GMP + L-Glutamate (R01231, EC 6.3.5.2). Catalysed by GMP synthase (glutamine-hydrolysing): guaA.
Step 3: GMP <=> GDP. ATP + GMP <=> ADP + GDP (R00332, EC 2.7.4.8). Catalysed by guanylate kinase: gmk (Q5761_04500).
Step 4: GDP <=> GTP. ATP + GDP <=> ADP + GTP (R00330, EC 2.7.4.6). Catalysed by nucleoside-diphosphate kinase: ndk (Q5761_05410).

Adenine ribonucleotide biosynthesis, IMP => ADP,ATP (module M00049, complete in this genome)
Step 1: IMP => N6-(1,2-Dicarboxyethyl)-AMP. GTP + IMP + L-Aspartate <=> GDP + Orthophosphate + N6-(1,2-Dicarboxyethyl)-AMP (R01135, EC 6.3.4.4). Catalysed by adenylosuccinate synthase: Q5761_12245.
Step 2: N6-(1,2-Dicarboxyethyl)-AMP => AMP. N6-(1,2-Dicarboxyethyl)-AMP <=> Fumarate + AMP (R01083, EC 4.3.2.2). Catalysed by adenylosuccinate lyase: purB (Q5761_07315).
Step 3: AMP <=> ADP. ATP + AMP <=> 2 ADP (R00127, EC 2.7.4.3). Catalysed by adenylate kinase: Q5761_11840.
Step 4: ADP <=> ATP. ATP + NDP <=> ADP + Nucleoside triphosphate (R00331, EC 2.7.4.6). Catalysed by nucleoside-diphosphate kinase: ndk.

Deoxyribonucleotide biosynthesis, ADP/GDP/CDP/UDP => dATP/dGTP/dCTP/dUTP (module M00053, complete in this genome)
Step 1: ADP => dADP. dADP + Thioredoxin disulfide + H2O <=> Thioredoxin + ADP (R02017, EC 1.17.4.1). Catalysed by ribonucleoside-diphosphate reductase alpha chain: Q5761_01485, Q5761_10215; ribonucleoside-diphosphate reductase beta chain: Q5761_07795, Q5761_10210.
Step 2: dADP <=> dATP. ATP + dADP <=> ADP + dATP (R01137, EC 2.7.4.6). Catalysed by nucleoside-diphosphate kinase: ndk.
Step 3: New starting compound: GDP => dGDP. dGDP + Thioredoxin disulfide + H2O <=> GDP + Thioredoxin (R02019, EC 1.17.4.1). Catalysed by ribonucleoside-diphosphate reductase alpha chain: Q5761_01485, Q5761_10215; ribonucleoside-diphosphate reductase beta chain: Q5761_07795, Q5761_10210.
Step 4: dGDP <=> dGTP. ATP + dGDP <=> ADP + dGTP (R01857, EC 2.7.4.6). Catalysed by nucleoside-diphosphate kinase: ndk.
Step 5: New starting compound: CDP => dCDP. dCDP + Thioredoxin disulfide + H2O <=> Thioredoxin + CDP (R02024, EC 1.17.4.1). Catalysed by ribonucleoside-diphosphate reductase alpha chain: Q5761_01485, Q5761_10215; ribonucleoside-diphosphate reductase beta chain: Q5761_07795, Q5761_10210.
Step 6: dCDP => dCTP. ATP + dCDP <=> ADP + dCTP (R02326, EC 2.7.4.6). Catalysed by nucleoside-diphosphate kinase: ndk.
Step 7: New starting compound: UDP => dUDP. dUDP + Thioredoxin disulfide + H2O <=> Thioredoxin + UDP (R02018, EC 1.17.4.1). Catalysed by ribonucleoside-diphosphate reductase alpha chain: Q5761_01485, Q5761_10215; ribonucleoside-diphosphate reductase beta chain: Q5761_07795, Q5761_10210.
Step 8: dUDP => dUTP. ATP + dUDP <=> ADP + dUTP (R02331, EC 2.7.4.6). Catalysed by nucleoside-diphosphate kinase: ndk.

De novo purine biosynthesis, PRPP + glutamine => IMP (module M00048, partly present)
Step 1: 5-Phospho-alpha-D-ribose 1-diphosphate + L-Glutamine => 5-Phosphoribosylamine. 5-Phosphoribosylamine + Diphosphate + L-Glutamate <=> L-Glutamine + 5-Phospho-alpha-D-ribose 1-diphosphate + H2O (R01072, EC 2.4.2.14). Catalysed by amidophosphoribosyltransferase: purF (Q5761_07290).
Step 2: 5-Phosphoribosylamine => 5'-Phosphoribosylglycinamide. ATP + 5-Phosphoribosylamine + Glycine <=> ADP + Orthophosphate + 5'-Phosphoribosylglycinamide (R04144, EC 6.3.4.13). Catalysed by phosphoribosylamine---glycine ligase: purD (Q5761_07270).
Step 3: 5'-Phosphoribosylglycinamide => 5'-Phosphoribosyl-N-formylglycinamide. 10-Formyltetrahydrofolate + 5'-Phosphoribosylglycinamide <=> Tetrahydrofolate + 5'-Phosphoribosyl-N-formylglycinamide (R04325, EC 2.1.2.2). Catalysed by phosphoribosylglycinamide formyltransferase 1: purN (Q5761_07280).
Step 4: 5'-Phosphoribosyl-N-formylglycinamide => 2-(Formamido)-N1-(5'-phosphoribosyl)acetamidine. ATP + 5'-Phosphoribosyl-N-formylglycinamide + L-Glutamine + H2O <=> ADP + Orthophosphate + 2-(Formamido)-N1-(5'-phosphoribosyl)acetamidine + L-Glutamate (R04463, EC 6.3.5.3). Catalysed by phosphoribosylformylglycinamidine synthase subunit PurQ / glutaminase: purQ (Q5761_07300); phosphoribosylformylglycinamidine synthase subunit PurL: Q5761_07295.
Step 5: 2-(Formamido)-N1-(5'-phosphoribosyl)acetamidine => Aminoimidazole ribotide. ATP + 2-(Formamido)-N1-(5'-phosphoribosyl)acetamidine <=> ADP + Orthophosphate + Aminoimidazole ribotide (R04208, EC 6.3.3.1). Catalysed by phosphoribosylformylglycinamidine cyclo-ligase: purM (Q5761_07285).
Step 6: Aminoimidazole ribotide => 5-Carboxyamino-1-(5-phospho-D-ribosyl)imidazole. Reaction R07404.
Step 7: 5-Carboxyamino-1-(5-phospho-D-ribosyl)imidazole <=> 1-(5-Phospho-D-ribosyl)-5-amino-4-imidazolecarboxylate (R07405, EC 5.4.99.18). Catalysed by 5-(carboxyamino)imidazole ribonucleotide mutase: purE (Q5761_07320).
Step 8: 1-(5-Phospho-D-ribosyl)-5-amino-4-imidazolecarboxylate <=> 1-(5'-Phosphoribosyl)-5-amino-4-(N-succinocarboxamide)-imidazole. ATP + 1-(5-Phospho-D-ribosyl)-5-amino-4-imidazolecarboxylate + L-Aspartate <=> ADP + Orthophosphate + 1-(5'-Phosphoribosyl)-5-amino-4-(N-succinocarboxamide)-imidazole (R04591, EC 6.3.2.6). Catalysed by phosphoribosylaminoimidazole-succinocarboxamide synthase: Q5761_07310.
Step 9: 1-(5'-Phosphoribosyl)-5-amino-4-(N-succinocarboxamide)-imidazole <=> 1-(5'-Phosphoribosyl)-5-amino-4-imidazolecarboxamide. 1-(5'-Phosphoribosyl)-5-amino-4-(N-succinocarboxamide)-imidazole <=> Fumarate + 1-(5'-Phosphoribosyl)-5-amino-4-imidazolecarboxamide (R04559, EC 4.3.2.2). Catalysed by adenylosuccinate lyase: purB.
Step 10: 1-(5'-Phosphoribosyl)-5-amino-4-imidazolecarboxamide => 1-(5'-Phosphoribosyl)-5-formamido-4-imidazolecarboxamide. 10-Formyltetrahydrofolate + 1-(5'-Phosphoribosyl)-5-amino-4-imidazolecarboxamide <=> Tetrahydrofolate + 1-(5'-Phosphoribosyl)-5-formamido-4-imidazolecarboxamide (R04560, EC 2.1.2.3). Catalysed by phosphoribosylaminoimidazolecarboxamide formyltransferase / IMP cyclohydrolase: Q5761_07275.
Step 11: 1-(5'-Phosphoribosyl)-5-formamido-4-imidazolecarboxamide <=> IMP. IMP + H2O <=> 1-(5'-Phosphoribosyl)-5-formamido-4-imidazolecarboxamide (R01127, EC 3.5.4.10). Catalysed by phosphoribosylaminoimidazolecarboxamide formyltransferase / IMP cyclohydrolase: Q5761_07275.

Adenine ribonucleotide degradation, AMP => Urate (module M00958, partly present)
Step 1: AMP => IMP. Reaction R00181.
Step 2: IMP => Inosine. IMP + H2O <=> Inosine + Orthophosphate (R01126, EC 3.1.3.5). Catalysed by 5'/3'-nucleotidase: surE (Q5761_05375).
Step 3: From the substrate of step 1: AMP => Adenosine. AMP + H2O <=> Adenosine + Orthophosphate (R00183, EC 3.1.3.5). Catalysed by 5'/3'-nucleotidase: surE.
Step 4: Adenosine => Inosine. Adenosine + H2O <=> Inosine + Ammonia (R01560, EC 3.5.4.4). Catalysed by purine-nucleoside/S-methyl-5'-thioadenosine phosphorylase / adenosine deaminase: Q5761_04325.
Step 5: Inosine <=> Hypoxanthine. Inosine + Orthophosphate <=> Hypoxanthine + alpha-D-Ribose 1-phosphate (R01863, EC 2.4.2.1). Catalysed by purine-nucleoside/S-methyl-5'-thioadenosine phosphorylase / adenosine deaminase: Q5761_04325.
Step 6: Hypoxanthine => Xanthine. Hypoxanthine + NAD+ + H2O <=> Xanthine + NADH + H+ (R01768, EC 1.17.1.4). Catalysed by xanthine dehydrogenase YagS FAD-binding subunit: Q5761_07155.
Step 7: Xanthine => Urate. Xanthine + NAD+ + H2O <=> Urate + NADH + H+ (R02103, EC 1.17.1.4). Catalysed by xanthine dehydrogenase YagS FAD-binding subunit: Q5761_07155.

Guanine ribonucleotide degradation, GMP => Urate (module M00959, partly present)
Step 1: GMP => Guanosine. GMP + H2O <=> Guanosine + Orthophosphate (R01227, EC 3.1.3.5). Catalysed by 5'/3'-nucleotidase: surE.
Step 2: Guanosine <=> Guanine. Guanosine + Orthophosphate <=> Guanine + alpha-D-Ribose 1-phosphate (R02147, EC 2.4.2.1). Catalysed by purine-nucleoside/S-methyl-5'-thioadenosine phosphorylase / adenosine deaminase: Q5761_04325.
Step 3: Guanine => Xanthine. Reaction R01676.
Step 4: Xanthine => Urate. Reaction R02103 (Q5761_07155), as in step 7 of module M00958.

Further reactions
- D-Ribose 5-phosphate => 5-Phospho-alpha-D-ribose 1-diphosphate. ATP + D-Ribose 5-phosphate <=> AMP + 5-Phospho-alpha-D-ribose 1-diphosphate (R01049, EC 2.7.6.1). Catalysed by ribose-phosphate pyrophosphokinase: Q5761_00250.
- 1-(5'-Phosphoribosyl)-5-amino-4-imidazolecarboxamide <=> 5-Amino-4-imidazolecarboxyamide. 1-(5'-Phosphoribosyl)-5-amino-4-imidazolecarboxamide + Diphosphate <=> 5-Amino-4-imidazolecarboxyamide + 5-Phospho-alpha-D-ribose 1-diphosphate (R04378, EC 2.4.2.7). Catalysed by adenine phosphoribosyltransferase: Q5761_05865.
- Adenine => Hypoxanthine. Adenine + H2O <=> Hypoxanthine + Ammonia (R01244, EC 3.5.4.2). Catalysed by adenine deaminase: Q5761_06875.
- Hypoxanthine => IMP. IMP + Diphosphate <=> Hypoxanthine + 5-Phospho-alpha-D-ribose 1-diphosphate (R01132, EC 2.4.2.8). Catalysed by hypoxanthine phosphoribosyltransferase: hpt (Q5761_01520).
- dAMP <=> dADP. ATP + dAMP <=> ADP + dADP (R01547, EC 2.7.4.3). Catalysed by adenylate kinase: Q5761_11840.
- dAMP <=> Deoxyadenosine. dAMP + H2O <=> Deoxyadenosine + Orthophosphate (R02088, EC 3.1.3.5). Catalysed by 5'/3'-nucleotidase: surE.
- AMP <=> Adenine. AMP + Diphosphate <=> Adenine + 5-Phospho-alpha-D-ribose 1-diphosphate (R00190, EC 2.4.2.7). Catalysed by adenine phosphoribosyltransferase: Q5761_05865.
- Adenosine <=> Adenine. Adenosine + Orthophosphate <=> Adenine + alpha-D-Ribose 1-phosphate (R01561, EC 2.4.2.1). Catalysed by purine-nucleoside/S-methyl-5'-thioadenosine phosphorylase / adenosine deaminase: Q5761_04325.
- Xanthine => Xanthosine 5'-phosphate. Xanthosine 5'-phosphate + Diphosphate <=> Xanthine + 5-Phospho-alpha-D-ribose 1-diphosphate (R02142, EC 2.4.2.8). Catalysed by hypoxanthine phosphoribosyltransferase: hpt.
- Xanthosine 5'-phosphate => Xanthosine. Xanthosine 5'-phosphate + H2O <=> Xanthosine + Orthophosphate (R02719, EC 3.1.3.5). Catalysed by 5'/3'-nucleotidase: surE.
- ATP => AMP. ATP + H2O <=> AMP + Diphosphate (R00087, EC 3.6.1.9). Catalysed by nucleoside triphosphate diphosphatase: mazG (Q5761_00275).
- Guanine => GMP. GMP + Diphosphate <=> Guanine + 5-Phospho-alpha-D-ribose 1-diphosphate (R01229, EC 2.4.2.8). Catalysed by hypoxanthine phosphoribosyltransferase: hpt.
- dGTP => dGMP. dGTP + H2O <=> dGMP + Diphosphate (R01855, EC 3.6.1.-). Catalysed by XTP/dITP diphosphohydrolase: Q5761_11585.
- dGMP <=> Deoxyguanosine. dGMP + H2O <=> Deoxyguanosine + Orthophosphate (R01968, EC 3.1.3.5). Catalysed by 5'/3'-nucleotidase: surE.
- dGMP <=> dGDP. ATP + dGMP <=> ADP + dGDP (R02090, EC 2.7.4.8). Catalysed by guanylate kinase: gmk.
- N6-Succino-2-amino-2'-deoxyadenylate => dZMP. N6-Succino-2-amino-2'-deoxyadenylate <=> dZMP + Fumarate (R12851, EC 4.3.2.2). Catalysed by adenylosuccinate lyase: purB.
- dZMP => dZDP. dZMP + ATP <=> dZDP + ADP (R12852, EC 2.7.4.8). Catalysed by guanylate kinase: gmk.
- dZDP => dZTP. dZDP + ATP <=> dZTP + ADP (R12853, EC 2.7.4.6). Catalysed by nucleoside-diphosphate kinase: ndk.
- GTP => GMP. GTP + H2O <=> GMP + Diphosphate (R00426, EC 3.6.1.9). Catalysed by nucleoside triphosphate diphosphatase: mazG.
- GTP => Guanosine 3'-diphosphate 5'-triphosphate. ATP + GTP <=> AMP + Guanosine 3'-diphosphate 5'-triphosphate (R00429, EC 2.7.6.5). Catalysed by GTP diphosphokinase / guanosine-3',5'-bis(diphosphate) 3'-diphosphatase: Q5761_06360.
- Guanosine 3',5'-bis(diphosphate) <=> GDP. Guanosine 3',5'-bis(diphosphate) + H2O <=> GDP + Diphosphate (R00336, EC 3.1.7.2). Catalysed by GTP diphosphokinase / guanosine-3',5'-bis(diphosphate) 3'-diphosphatase: Q5761_06360.
- ITP => IDP. ITP + H2O <=> IDP + Orthophosphate (R00719, EC 3.6.1.73). Catalysed by inosine/xanthosine triphosphatase: yjjX (Q5761_06980).
- IDP <=> ITP. ATP + IDP <=> ADP + ITP (R00722, EC 2.7.4.6). Catalysed by nucleoside-diphosphate kinase: ndk.
- ITP => IMP. ITP + H2O <=> IMP + Diphosphate (R00720, EC 3.6.1.66). Catalysed by XTP/dITP diphosphohydrolase: Q5761_11585; nucleoside triphosphate diphosphatase: mazG.
- ADP-ribose => D-Ribose 5-phosphate. ADP-ribose + H2O <=> AMP + D-Ribose 5-phosphate (R01054, EC 3.6.1.13, 3.6.1.-). Catalysed by ADP-ribose diphosphatase: Q5761_05680.
- XTP => Xanthosine 5'-phosphate. XTP + H2O <=> Xanthosine 5'-phosphate + Diphosphate (R02720, EC 3.6.1.66). Catalysed by XTP/dITP diphosphohydrolase: Q5761_11585.
- dIDP <=> dITP. ATP + dIDP <=> ADP + dITP (R03530, EC 2.7.4.6). Catalysed by nucleoside-diphosphate kinase: ndk.
- dITP => 2'-Deoxyinosine 5'-phosphate. dITP + H2O <=> 2'-Deoxyinosine 5'-phosphate + Diphosphate (R03531, EC 3.6.1.66). Catalysed by XTP/dITP diphosphohydrolase: Q5761_11585.
- 2',3'-Cyclic AMP => 3'-AMP. 2',3'-Cyclic AMP + H2O <=> 3'-AMP (R03537, EC 3.1.4.16). Catalysed by 2',3'-cyclic-nucleotide 2'-phosphodiesterase: Q5761_05250.
- 3'-AMP => Adenosine. 3'-AMP + H2O <=> Adenosine + Orthophosphate (R01562, EC 3.1.3.6). Catalysed by 5'/3'-nucleotidase: surE.
- 2',3'-Cyclic GMP => Guanosine 3'-phosphate. 2',3'-Cyclic GMP + H2O <=> Guanosine 3'-phosphate (R05135, EC 3.1.4.16). Catalysed by 2',3'-cyclic-nucleotide 2'-phosphodiesterase: Q5761_05250.
- Guanosine 3'-phosphate => Guanosine. Guanosine 3'-phosphate + H2O <=> Guanosine + Orthophosphate (R02148, EC 3.1.3.6). Catalysed by 5'/3'-nucleotidase: surE.
- Sulfate => Adenylyl sulfate. ATP + Sulfate <=> Diphosphate + Adenylyl sulfate (R00529, EC 2.7.7.4). Catalysed by sulfate adenylyltransferase: Q5761_03370; 3'-phosphoadenosine 5'-phosphosulfate synthase: cysC (Q5761_08260).
- Adenylyl sulfate => 3'-Phosphoadenylyl sulfate. ATP + Adenylyl sulfate <=> ADP + 3'-Phosphoadenylyl sulfate (R00509, EC 2.7.1.25). Catalysed by 3'-phosphoadenosine 5'-phosphosulfate synthase: cysC.

Modules complete in this genome
- Adenine ribonucleotide biosynthesis, IMP => ADP,ATP (M00049)
- Guanine ribonucleotide biosynthesis, IMP => GDP,GTP (M00050)
- Deoxyribonucleotide biosynthesis, ADP/GDP/CDP/UDP => dATP/dGTP/dCTP/dUTP (M00053)
- PRPP biosynthesis, ribose-5P => PRPP (M00005)
